Organism: Rufibacter radiotolerans. Proteins placed by automatic annotation (unreviewed entries).

Sub-pathway: acetyl-CoA from acetate
Step 1 of 2: acetate kinase (EC 2.7.2.1). Genes: ackA (TH63_10800, A0A0H4VQI3)
  acetate + ATP = acetyl phosphate + ADP [RHEA:11352]
Step 2 of 2: phosphate acetyltransferase (EC 2.3.1.8). Genes: TH63_10805 (A0A0H4VJM9)
  acetyl-CoA + phosphate = acetyl phosphate + CoA [RHEA:19521]

Pathway: acetyl-CoA biosynthesis (metabolic intermediate biosynthesis) in Rufibacter radiotolerans.
